One carbon pool by folate - Providencia heimbachae
KEGG pathway phei00670
Organism: Providencia heimbachae (Prokaryotes > Bacteria > Enterobacteria > Providencia)
Projected from a reference pathway through KEGG orthologs, so not all of it need apply to this organism.
Class: Metabolism > Metabolism of cofactors and vitamins

## C1-unit interconversion, prokaryotes (module M00140, partly present)
Step 1: Tetrahydrofolate <=> 5,10-Methylenetetrahydrofolate. 5,10-Methylenetetrahydrofolate + Glycine + H2O <=> Tetrahydrofolate + L-Serine (R00945, EC 2.1.2.1). Catalysed by glycine hydroxymethyltransferase: glyA (NCTC12003_01435).
Step 2: 5,10-Methylenetetrahydrofolate <=> 5,10-Methenyltetrahydrofolate. 5,10-Methylenetetrahydrofolate + NADP+ <=> 5,10-Methenyltetrahydrofolate + NADPH (R01220, EC 1.5.1.5). Catalysed by methylenetetrahydrofolate dehydrogenase (NADP+) / methenyltetrahydrofolate cyclohydrolase: folD (NCTC12003_01110).
Step 3: 5,10-Methenyltetrahydrofolate <=> 10-Formyltetrahydrofolate. 5,10-Methenyltetrahydrofolate + H2O <=> 10-Formyltetrahydrofolate + H+ (R01655, EC 3.5.4.9). Catalysed by methylenetetrahydrofolate dehydrogenase (NADP+) / methenyltetrahydrofolate cyclohydrolase: folD.
Step 4: 10-Formyltetrahydrofolate <=> Tetrahydrofolate. Reaction R00943. No gene is listed for this step.

## Further reactions
- 5-Methyltetrahydrofolate <=> Tetrahydrofolate. 5-Methyltetrahydrofolate + L-Homocysteine <=> Tetrahydrofolate + L-Methionine (R00946, EC 2.1.1.13). Catalysed by 5-methyltetrahydrofolate--homocysteine methyltransferase: metH (NCTC12003_00435).
- Tetrahydrofolate <=> 5,10-Methylenetetrahydrofolate. [Protein]-S8-aminomethyldihydrolipoyllysine + Tetrahydrofolate <=> Dihydrolipoylprotein + 5,10-Methylenetetrahydrofolate + Ammonia (R04125, EC 2.1.2.10). Catalysed by glycine cleavage system T protein (aminomethyltransferase): gcvT (NCTC12003_01293).
- 5,10-Methylenetetrahydrofolate <=> Dihydrofolate. dUMP + 5,10-Methylenetetrahydrofolate <=> Dihydrofolate + dTMP (R02101, EC 2.1.1.45). Catalysed by thymidylate synthase: thyA (NCTC12003_03093).
- Dihydrofolate <=> Tetrahydrofolate. Tetrahydrofolate + NAD+ <=> Dihydrofolate + NADH + H+ (R00936, EC 1.5.1.3). Catalysed by dihydrofolate reductase: folA (NCTC12003_03111).
- Dihydrofolate <=> Tetrahydrofolate. Tetrahydrofolate + NADP+ <=> Dihydrofolate + NADPH + H+ (R00939, EC 1.5.1.3). Catalysed by dihydrofolate reductase: folA.
- 5,10-Methylenetetrahydrofolate => 5-Methyltetrahydrofolate. 5-Methyltetrahydrofolate + NAD+ <=> 5,10-Methylenetetrahydrofolate + NADH + H+ (R07168, EC 1.5.1.54). Catalysed by methylenetetrahydrofolate reductase (NADH): metF (NCTC12003_03833).
- 5,10-Methenyltetrahydrofolate => Folinic acid. Folinic acid <=> 5,10-Methenyltetrahydrofolate + H2O (R02300, EC 2.1.2.10). Catalysed by glycine cleavage system T protein (aminomethyltransferase): gcvT.
- Folinic acid => 5,10-Methenyltetrahydrofolate. ATP + Folinic acid + H+ <=> ADP + Orthophosphate + 5,10-Methenyltetrahydrofolate (R02301, EC 6.3.3.2). Catalysed by 5-formyltetrahydrofolate cyclo-ligase: NCTC12003_01286.
- 5,10-Methenyltetrahydrofolate => Tetrahydrofolate. 5'-Phosphoribosylglycinamide + 5,10-Methenyltetrahydrofolate + H2O <=> 5'-Phosphoribosyl-N-formylglycinamide + Tetrahydrofolate (R04326, EC 2.1.2.2). Catalysed by phosphoribosylglycinamide formyltransferase 1: purN (NCTC12003_01797).
- 10-Formyltetrahydrofolate => Tetrahydrofolate. 10-Formyltetrahydrofolate + H2O <=> Formate + Tetrahydrofolate (R00944, EC 3.5.1.10). Catalysed by formyltetrahydrofolate deformylase: purU (NCTC12003_01892).
- 10-Formyltetrahydrofolate => Tetrahydrofolate. L-Methionyl-tRNA + 10-Formyltetrahydrofolate <=> Tetrahydrofolate + N-Formylmethionyl-tRNA (R03940, EC 2.1.2.9). Catalysed by methionyl-tRNA formyltransferase: fmt (NCTC12003_03768).
- 10-Formyltetrahydrofolate <=> Tetrahydrofolate. 10-Formyltetrahydrofolate + 5'-Phosphoribosylglycinamide <=> Tetrahydrofolate + 5'-Phosphoribosyl-N-formylglycinamide (R04325, EC 2.1.2.2). Catalysed by phosphoribosylglycinamide formyltransferase 1: purN.
- 10-Formyltetrahydrofolate <=> Tetrahydrofolate. 10-Formyltetrahydrofolate + 1-(5'-Phosphoribosyl)-5-amino-4-imidazolecarboxamide <=> Tetrahydrofolate + 1-(5'-Phosphoribosyl)-5-formamido-4-imidazolecarboxamide (R04560, EC 2.1.2.3). Catalysed by phosphoribosylaminoimidazolecarboxamide formyltransferase / IMP cyclohydrolase: purH (NCTC12003_00419).
- Folate => Tetrahydrofolate. Tetrahydrofolate + 2 NAD+ <=> Folate + 2 NADH + 2 H+ (R00937, EC 1.5.1.3). Catalysed by dihydrofolate reductase: folA.
- Folate => Tetrahydrofolate. Tetrahydrofolate + 2 NADP+ <=> Folate + 2 NADPH + 2 H+ (R00940, EC 1.5.1.3). Catalysed by dihydrofolate reductase: folA.
- Folate <=> Dihydrofolate. Dihydrofolate + NAD+ <=> Folate + NADH + H+ (R02235, EC 1.5.1.3). Catalysed by dihydrofolate reductase: folA.
- Folate <=> Dihydrofolate. Dihydrofolate + NADP+ <=> Folate + NADPH + H+ (R02236, EC 1.5.1.3). Catalysed by dihydrofolate reductase: folA.

## Compounds on the reference map, across all species
Tetrahydrofolate; 5,10-Methylenetetrahydrofolate; 10-Formyltetrahydrofolate; Dihydrofolate; 5-Methyltetrahydrofolate; 5,10-Methenyltetrahydrofolate; Folate; 5-Formiminotetrahydrofolate; Folinic acid

## Modules complete in this genome
- Tetrahydrofolate biosynthesis, GTP => THF (M00126)
- Betaine biosynthesis, choline => betaine (M00555)
- Glycine cleavage system (M00621)

## Related pathways
- Folate biosynthesis
